Purine nucleoside salvage in Palleronia marisminoris

Class: Purine metabolism. Proteins placed by automatic annotation (unreviewed entries).

Other members. Genes: punA (PAM7066_00965, A0A1Y5RUW0)
